D-ribose degradation in Liquorilactobacillus aquaticus DSM 21051

Class: Carbohydrate metabolism. Proteins placed by automatic annotation (unreviewed entries).

Sub-pathway: D-ribose 5-phosphate from beta-D-ribopyranose
Step 2 of 2: ribokinase (EC 2.7.1.15). Genes: rbsK (FC19_GL001721, A0A0R2CUS2)
  D-ribose + ATP = D-ribose 5-phosphate + ADP + H(+) [RHEA:13697]
